# Taurine Metabolism (SMP0385264)

Organism: Raoultella planticola ATCC 33531
Category: Metabolite Pathway / Metabolic
Propagated by homology from SMP0000797

## Compounds and other labels in the diagram
Adenosine diphosphate; Adenosine triphosphate; Aminoacetaldehyde; Carbon dioxide; Hydrogen Ion; Oxoglutaric acid; Oxygen; Phosphate; Succinic acid; Sulfite; Taurine; Water

## Description
Taurine enters into the cytoplasm through a taurine ATP-binding cassette (ABC) transporters. Once inside, the enzyme taurine dioxygenase encourages the interaction between taurine, oxoglutaric acid and oxygen resulting in the release of succinic acid, sulfite, aminoacetaldehyde, and carbon dioxide.